Organism: Actinomycetospora cinnamomea. Proteins placed by automatic annotation (unreviewed entries).

Other members. Genes: C8D89_102402 (A0A2U1FMC2)

Pathway: mycobactin biosynthesis (siderophore biosynthesis) in Actinomycetospora cinnamomea.
